# Multi-process regulation > Rop-GTPase regulatory system > ROP GTPase effector activities

Organism: Trochodendron aralioides
Source: MapMan bin assignment (PLAZA 5.0)

Multi-process regulation > Rop-GTPase regulatory system > ROP GTPase effector activities > GTPase effector (RIP) (6):
- TAR369G0985
- TAR623G0803
- TAR627G0253
- TAR629G3304
- TAR633G2804
- TAR636G1469

Multi-process regulation > Rop-GTPase regulatory system > ROP GTPase effector activities > GTPase effector (RIC) (5):
- TAR626G0322
- TAR627G0801
- TAR624G0338
- TAR365G0675
- TAR636G3649

Multi-process regulation > Rop-GTPase regulatory system > ROP GTPase effector activities > GTPase effector (BDR) (10):
- TAR625G0204
- TAR376G1234
- TAR623G0954
- TAR376G0679
- TAR627G0678
- TAR381G0469
- TAR633G2265
- TAR381G1179
- TAR369G0676
- TAR628G1360

Identifier: 27.4.5
Parent bin: Multi-process regulation > Rop-GTPase regulatory system
Child terms with annotated genes: Multi-process regulation > Rop-GTPase regulatory system > ROP GTPase effector activities > GTPase effector (RIP) (6); Multi-process regulation > Rop-GTPase regulatory system > ROP GTPase effector activities > GTPase effector (RIC) (5); Multi-process regulation > Rop-GTPase regulatory system > ROP GTPase effector activities > GTPase effector (BDR) (10)
